Hydrogen sulfide biosynthesis in Testicularia cyperi

Class: Sulfur metabolism. Proteins placed by automatic annotation (unreviewed entries).

Sub-pathway: sulfite from sulfate
Step 1 of 3: sulfate adenylyltransferase (EC 2.7.7.4); adenylyl-sulfate kinase (EC 2.7.1.25). Genes: MET3 (BCV70DRAFT_157320, A0A317XVE6)
  sulfate + ATP + H(+) = adenosine 5'-phosphosulfate + diphosphate [RHEA:18133]
  adenosine 5'-phosphosulfate + ATP = 3'-phosphoadenylyl sulfate + ADP + H(+) [RHEA:24152]
Step 2 of 3: adenylyl-sulfate kinase (EC 2.7.1.25). Genes: BCV70DRAFT_199800 (A0A317XQF2)
  adenosine 5'-phosphosulfate + ATP = 3'-phosphoadenylyl sulfate + ADP + H(+) [RHEA:24152]
